Pentose phosphate pathway in Candidatus Moranella endobia PCVAL

Genome GCF_000364725.1 (Gammaproteobacteria); 2 of 8 orthologous groups present.

- Zwf, Glucose-6-phosphate dehydrogenase (COG0364; EC 1.1.1.49): MPC_RS02150 (WP_013975539.1, 494 aa)
- TktA, Transketolase (COG0021; EC 2.2.1.1): MPC_RS00560 (WP_013975671.1, 664 aa)
Not found in this genome: Pgl (COG0363), Gnd (COG0362), Rpe (COG0036), RpiA (COG0120), RpiB (COG0698), TalB (COG0176)
